One subsystem of EMBL GEMs Chitinilyticum aquatile DSM 21506, a genome-scale metabolic model of Chitinilyticum aquatile DSM 21506: 12 reactions and 18 genes.
The model file names no subsystems; reactions are grouped by the subsystem or pathway that their identifiers have in BiGG, VMH, KEGG or MetaCyc, so a group may be only a fragment of its pathway.

1. Alanyl aminopeptidase (cys-gly), EC 3.4.13.18
   Cys-Gly + H2O -> L-Cysteine + Glycine  (cytosol)
   Genes: WP_028451803.1 or WP_028452108.1 or WP_028453546.1 or WP_051279208.1

2. Cysteine Desulfhydrase, EC 4.4.1.8
   L-Cysteine + H2O -> Hydrogen sulfide + Ammonium + Pyruvate  (cytosol)
   Genes: WP_028451110.1

3. Cysteine synthase, EC 2.5.1.65
   O-Acetyl-L-serine + Hydrogen sulfide -> Acetate + L-Cysteine + H+  (cytosol)
   Genes: WP_028451788.1 or WP_028452003.1

4. Cysteine desulfurase
   L-Cysteine -> L-Alanine + Sulfur  (cytosol)
   Genes: WP_028452108.1

5. Sulfate adenyltransferase, EC 2.7.7.4
   ATP + GTP + H2O + Sulfate -> Adenosine 5'-phosphosulfate + GDP + Phosphate + Diphosphate  (cytosol)
   Genes: WP_028453429.1 or (WP_028451337.1 and WP_034641845.1) or (WP_028453601.1 and WP_034641845.1)

6. Adenylyl-sulfate kinase, EC 2.7.1.25
   Adenosine 5'-phosphosulfate + ATP -> ADP + H+ + 3'-Phosphoadenylyl sulfate  (cytosol)
   Genes: WP_028451318.1

7. Phosphoadenylyl-sulfate reductase (thioredoxin), EC 1.8.4.8
   3'-Phosphoadenylyl sulfate + Reduced thioredoxin -> 2 H+ + Adenosine 3',5'-bisphosphate + Sulfite + Oxidized thioredoxin  (cytosol)
   Genes: WP_028452028.1 or WP_028453101.1

8. 3',5'-bisphosphate nucleotidase, EC 3.1.3.7
   H2O + Adenosine 3',5'-bisphosphate -> AMP + Phosphate  (cytosol)

9. Phosphoadenylyl-sulfate reductase (glutaredoxin), EC 1.8.4.8
   Glutaredoxin (reduced) + 3'-Phosphoadenylyl sulfate -> Glutaredoxin (oxidized) + 2 H+ + Adenosine 3',5'-bisphosphate + Sulfite  (cytosol)
   Genes: WP_028451779.1 or WP_028452807.1

10. Serine O-acetyltransferase, EC 2.3.1.30
   Acetyl-CoA + L-Serine <-> O-Acetyl-L-serine + Coenzyme A  (cytosol)
   Genes: WP_028452107.1

11. O-acetyl-L-serine sulfhydrylase, EC 2.5.1.47
   O-Acetyl-L-serine + Thiosulfate -> Acetate + S-Sulfo-L-cysteine  (cytosol)
   Genes: WP_028451897.1

12. S-sulfo-L-cysteine sulfite lyase
   2 Reduced glutathione + S-Sulfo-L-cysteine -> L-Cysteine + Oxidized glutathione + H+ + Sulfite  (cytosol)

Subsystem: Cysteine Metabolism